A KEGG organism pathway
Organism: Sphingopyxis indica (Prokaryotes > Bacteria > Alphaproteobacteria > Sphingopyxis)
Genes are placed on KEGG's reference pathway by orthology. The organism may not use every step.
Only part of this genome's gene assignments is listed here.

Reaction sequence 1:
1. Phosphatidate => CDP-diacylglycerol. CTP + Phosphatidate <=> Diphosphate + CDP-diacylglycerol (R01799, EC 2.7.7.41). Catalysed by phosphatidate cytidylyltransferase: KNJ79_14980.
2. CDP-diacylglycerol => Phosphatidylserine. CDP-diacylglycerol + L-Serine <=> CMP + Phosphatidylserine (R01800, EC 2.7.8.8). Catalysed by CDP-diacylglycerol---serine O-phosphatidyltransferase: KNJ79_15015.
3. Phosphatidylserine => Phosphatidylethanolamine. Phosphatidylserine <=> Phosphatidylethanolamine + CO2 (R02055, EC 4.1.1.65). Catalysed by phosphatidylserine decarboxylase: KNJ79_15020.

Further reactions:
- sn-Glycero-3-phosphocholine => sn-Glycerol 3-phosphate + Choline. sn-Glycero-3-phosphocholine + H2O <=> Choline + sn-Glycerol 3-phosphate (R01030, EC 3.1.4.46). Catalysed by glycerophosphoryl diester phosphodiesterase: KNJ79_16465.
- sn-Glycerol 3-phosphate <=> Glycerone phosphate. sn-Glycerol 3-phosphate + NAD+ <=> Glycerone phosphate + NADH + H+ (R00842, EC 1.1.1.94). Catalysed by glycerol-3-phosphate dehydrogenase (NAD(P)+): KNJ79_22075.
- 1-Acyl-sn-glycerol 3-phosphate => Phosphatidate. Phosphatidate + CoA <=> 1-Acyl-sn-glycerol 3-phosphate + Acyl-CoA (R02241, EC 2.3.1.51). Catalysed by 1-acyl-sn-glycerol-3-phosphate acyltransferase: KNJ79_22145.
- sn-Glycerol 3-phosphate <=> Glycerone phosphate. sn-Glycerol 3-phosphate + NADP+ <=> Glycerone phosphate + NADPH + H+ (R00844, EC 1.1.1.94). Catalysed by glycerol-3-phosphate dehydrogenase (NAD(P)+): KNJ79_22075.
- sn-Glycerol 3-phosphate <=> Glycerone phosphate. sn-Glycerol 3-phosphate + FAD <=> Glycerone phosphate + FADH2 (R00848, EC 1.1.5.3). Catalysed by glycerol-3-phosphate dehydrogenase: glpD (KNJ79_04280).
- sn-Glycerol 3-phosphate => 1-Acyl-sn-glycerol 3-phosphate. Acyl phosphate + sn-Glycerol 3-phosphate <=> 1-Acyl-sn-glycerol 3-phosphate + Orthophosphate (R12241, EC 2.3.1.275). Catalysed by acyl phosphate:glycerol-3-phosphate acyltransferase: plsY (KNJ79_11860).
- sn-Glycero-3-phosphoethanolamine => Ethanolamine + sn-Glycerol 3-phosphate. sn-Glycero-3-phosphoethanolamine + H2O <=> Ethanolamine + sn-Glycerol 3-phosphate (R01470, EC 3.1.4.46). Catalysed by glycerophosphoryl diester phosphodiesterase: KNJ79_16465.
- CDP-diacylglycerol => Phosphatidylglycerophosphate. CDP-diacylglycerol + sn-Glycerol 3-phosphate <=> CMP + Phosphatidylglycerophosphate (R01801, EC 2.7.8.5). Catalysed by CDP-diacylglycerol---glycerol-3-phosphate 3-phosphatidyltransferase: pgsA (KNJ79_08020).

This pathway is Glycerophospholipid metabolism - Sphingopyxis indica.
KEGG pathway sina00564
Class: Metabolism > Lipid metabolism

Modules complete in this genome:
- Phosphatidylethanolamine (PE) biosynthesis, PA => PS => PE (M00093)
